Organism: Anthoceros agrestis
Source: MapMan bin assignment (PLAZA 5.0)

Methyltransferase (2):
AagrBONN_evm.TU.Sc2ySwM_362.1618, AagrBONN_evm.TU.Sc2ySwM_228.2079

MapMan bin: RNA processing > organelle machinery > RNA modification > rRNA methylation
Identifier: 16.11.3.2
Parent bin: RNA processing > organelle machinery > RNA modification
Child terms with annotated genes: RNA processing > organelle machinery > RNA modification > rRNA methylation > rRNA methyltransferase (CMAL) (2)
